Phospholipid metabolism in Lysinibacillus telephonicus

Class: Lipid metabolism. Proteins placed by automatic annotation (unreviewed entries).

Member: acyl phosphate:glycerol-3-phosphate acyltransferase (EC 2.3.1.275). Genes: plsY (EKG35_19565, A0A3S0IUI8), plsY (EKG35_20105, A0A431UBX9), plsY (EKG35_14960, A0A431UM27)
  an acyl phosphate + sn-glycerol 3-phosphate = a 1-acyl-sn-glycero-3-phosphate + phosphate [RHEA:34075]
Member: phosphate acyltransferase (EC 2.3.1.274). Genes: plsX (EKG35_17505, A0A3S0KD93)
  a fatty acyl-[ACP] + phosphate = an acyl phosphate + holo-[ACP] [RHEA:42292]
